L-homocysteine biosynthesis in Caballeronia temeraria

Class: Amino-acid biosynthesis. Proteins placed by automatic annotation (unreviewed entries).

Sub-pathway: L-homocysteine from S-adenosyl-L-homocysteine
Step 1 of 1: adenosylhomocysteinase (EC 3.13.2.1). Genes: ahcY (AWB76_06047, A0A158CW94)
  S-adenosyl-L-homocysteine + H2O = L-homocysteine + adenosine [RHEA:21708]
